Organism: Cryobacterium psychrophilum. Proteins placed by automatic annotation (unreviewed entries).

Sub-pathway: phenylpyruvate from prephenate
Step 1 of 1: prephenate dehydratase (EC 4.2.1.51). Genes: pheA (E3T53_07995, A0A4Y8KQY0)
  prephenate + H(+) = 3-phenylpyruvate + CO2 + H2O [RHEA:21648]

Pathway: L-phenylalanine biosynthesis (amino-acid biosynthesis) in Cryobacterium psychrophilum.
